Polyketide sugar unit biosynthesis - Vibrio gigantis
KEGG pathway vgi00523
Organism: Vibrio gigantis (Prokaryotes > Bacteria > other Gammaproteobacteria > Vibrio)
The steps and any description are KEGG's general ones. This genome's genes are matched to them by orthology.
Class: Metabolism > Metabolism of terpenoids and polyketides

## dTDP-L-Rha biosynthesis, Glc-1P => dTDP-L-Rha (module M00793, partly present)
1) D-Glucose 1-phosphate => dTDP-glucose. dTTP + D-Glucose 1-phosphate <=> Diphosphate + dTDP-glucose (R02328, EC 2.7.7.24). Catalysed by glucose-1-phosphate thymidylyltransferase: rfbA (MID13_00875).
2) dTDP-glucose => dTDP-4-oxo-6-deoxy-D-glucose. dTDP-glucose <=> dTDP-4-oxo-6-deoxy-D-glucose + H2O (R06513, EC 4.2.1.46). Catalysed by dTDP-glucose 4,6-dehydratase: rfbB (MID13_00870).
3) dTDP-4-oxo-6-deoxy-D-glucose => dTDP-4-dehydro-beta-L-rhamnose. Reaction R06514. No gene is listed for this step.
4) dTDP-4-dehydro-beta-L-rhamnose => dTDP-L-rhamnose. Reaction R02777. No gene is listed for this step.

## Compounds on the reference map, across all species
D-Glucose 1-phosphate; dTDP-4-dehydro-beta-L-rhamnose; dTDP-glucose; dTDP-6-deoxy-beta-L-talose; dTDP-L-rhamnose; dTDP-4-amino-4,6-dideoxy-D-glucose; dTDP-D-glucuronate; dTDP-3,4-dioxo-2,6-dideoxy-D-glucose; dTDP-D-fucose; dTDP-4-dimethylamino-4,6-dideoxy-5-C-methyl-D-allose; dTDP-4-oxo-5-C-methyl-L-rhamnose; dTDP-4-amino-4,6-dideoxy-5-C-methyl-D-allose; dTDP-4-oxo-6-deoxy-D-glucose; dTDP-3-oxo-6-deoxy-D-glucose; dTDP-3-oxo-4,6-dideoxy-D-glucose; dTDP-3-amino-3,4,6-trideoxy-D-glucose; dTDP-D-desosamine; dTDP-6-deoxy-D-allose; dTDP-3-methyl-4-oxo-2,6-dideoxy-L-allose; dTDP-L-mycarose; Maltol; dTDP-L-megosamine; dTDP-L-olivose; dTDP-L-oleandrose; dTDP-4-oxo-2,6-dideoxy-D-glucose; dTDP-3-amino-3,6-dideoxy-D-glucose; dTDP-4-oxo-6-deoxy-D-allose; dTDP-4-oxo-2,6-dideoxy-L-mannose; dTDP-4-oxo-2,6-dideoxy-D-allose; dTDP-D-mycaminose; dTDP-3-amino-2,3,6-trideoxy-4-keto-D-glucose; dTDP-5-dimethyl-L-lyxose; dTDP-3-oxo-2,6-dideoxy-D-glucose; dTDP-2,6-dideoxy-D-kanosamine; dTDP-D-angolosamine; dTDP-4-oxo-2,3,6-trideoxy-D-glucose; dTDP-4-amino-2,3,4,6-tetradeoxy-D-glucose; dTDP-D-forosamine; dTDP-3-methyl-4-oxo-2,6-dideoxy-D-glucose; dTDP-3-amino-3,6-dideoxy-alpha-D-galactopyranose; dTDP-3-dimethylamino-3,6-dideoxy-alpha-D-galactopyranose; dTDP-3-dehydro-6-deoxy-alpha-D-galactopyranose; dTDP-3-acetamido-3,6-dideoxy-alpha-D-galactopyranose; dTDP-alpha-D-fucofuranose; dTDP-3-O-methyl-4-oxo-2,6-dideoxy-L-mannose; dTDP-3-N,N-dimethylamino-2,3,6-trideoxy-4-keto-D-glucose; dTDP-3-N,N-dimethylamino-4-oxo-2,3,6-trideoxy-L-allose; dTDP-4-hydroxyamino-4,6-dideoxy-alpha-D-glucose; dTDP-4-deoxy-4-thio-alpha-D-digitoxose; dTDP-3-O-methyl-beta-L-rhamnose; dTDP-4-oxo-alpha-D-xylose; dTDP-4-oxo-2-deoxy-alpha-D-pentos-2-ene; dTDP-4-oxo-2-deoxy-beta-L-xylose; dTDP-4-amino-2,4-dideoxy-beta-L-xylose; dTDP-4-methylamino-2,4-dideoxy-beta-L-xylose; dTDP-4-ethylamino-3-O-methyl-2,4-dideoxy-L-threo-pentopyranose; dTDP-3-methyl-4-oxo-alpha-D-ribopyranose; dTDP-madurosamine

## Related pathways
  Novobiocin biosynthesis; Amino sugar and nucleotide sugar metabolism; Streptomycin biosynthesis
